Solute transport > carrier-mediated transport > CDF superfamily > CaCA family > cation exchanger (NCL/EF-CAX)
Carica papaya, MapMan bin assignment (PLAZA 5.0)

Identifier: 24.2.9.1.4
Parent bin: Solute transport > carrier-mediated transport > CDF superfamily > CaCA family

Genes assigned to this bin (4):
- Cpa.g.sc131.78
- Cpa.g.sc131.74
- Cpa.g.sc7.24
- Cpa.g.sc7.23
